# Pentose phosphate pathway - Flagellimonas aurea
KEGG pathway faw00030
Organism: Flagellimonas aurea (Prokaryotes > Bacteria > Bacteroidota > Flagellimonas)
Genes are placed on KEGG's reference pathway by orthology. The organism may not use every step.
Only part of this genome's gene assignments is listed here.
Class: Metabolism > Carbohydrate metabolism

Pentose phosphate pathway (Pentose phosphate cycle) (module M00004, complete in this genome):
1) beta-D-Glucose 6-phosphate => D-Glucono-1,5-lactone 6-phosphate. beta-D-Glucose 6-phosphate + NADP+ <=> D-Glucono-1,5-lactone 6-phosphate + NADPH + H+ (R02736, EC 1.1.1.363, 1.1.1.49). Catalysed by glucose-6-phosphate 1-dehydrogenase: zwf (ABWH94_11200). Alternatively: beta-D-Glucose 6-phosphate + NAD+ <=> D-Glucono-1,5-lactone 6-phosphate + NADH + H+ (R10907, EC 1.1.1.363). Catalysed by glucose-6-phosphate 1-dehydrogenase: zwf.
2) D-Glucono-1,5-lactone 6-phosphate => 6-Phospho-D-gluconate. D-Glucono-1,5-lactone 6-phosphate + H2O <=> 6-Phospho-D-gluconate (R02035, EC 3.1.1.31). Catalysed by 6-phosphogluconolactonase: pgl (ABWH94_11205); 6-phosphogluconolactonase: ABWH94_02935.
3) 6-Phospho-D-gluconate => D-Ribulose 5-phosphate. 6-Phospho-D-gluconate + NADP+ <=> D-Ribulose 5-phosphate + CO2 + NADPH + H+ (R01528, EC 1.1.1.44). Catalysed by 6-phosphogluconate dehydrogenase: gndA (ABWH94_11195). Alternatively: 6-Phospho-D-gluconate + NAD+ <=> D-Ribulose 5-phosphate + CO2 + NADH + H+ (R10221, EC 1.1.1.343). Catalysed by 6-phosphogluconate dehydrogenase: gndA.
4) D-Ribulose 5-phosphate <=> D-Xylulose 5-phosphate (R01529, EC 5.1.3.1). Catalysed by ribulose-phosphate 3-epimerase: rpe (ABWH94_19570).
5) From the product of step 3: D-Ribulose 5-phosphate <=> D-Ribose 5-phosphate. D-Ribose 5-phosphate <=> D-Ribulose 5-phosphate (R01056, EC 5.3.1.6). Catalysed by ribose 5-phosphate isomerase B: rpiB (ABWH94_03735).
6) D-Ribose 5-phosphate + D-Xylulose 5-phosphate <=> Sedoheptulose 7-phosphate + D-Glyceraldehyde 3-phosphate. Sedoheptulose 7-phosphate + D-Glyceraldehyde 3-phosphate <=> D-Ribose 5-phosphate + D-Xylulose 5-phosphate (R01641, EC 2.2.1.1). Catalysed by transketolase: ABWH94_17255.
7) Sedoheptulose 7-phosphate + D-Glyceraldehyde 3-phosphate <=> D-Erythrose 4-phosphate + D-Fructose 6-phosphate (R08575, EC 2.2.1.2). Catalysed by transaldolase: fsa (ABWH94_11795).
8) D-Erythrose 4-phosphate + D-Xylulose 5-phosphate <=> D-Fructose 6-phosphate + D-Glyceraldehyde 3-phosphate. D-Fructose 6-phosphate + D-Glyceraldehyde 3-phosphate <=> D-Erythrose 4-phosphate + D-Xylulose 5-phosphate (R01067, EC 2.2.1.1). Catalysed by transketolase: ABWH94_17255.
9) D-Fructose 6-phosphate <=> alpha-D-Glucose 6-phosphate. alpha-D-Glucose 6-phosphate <=> D-Fructose 6-phosphate (R13199, EC 5.3.1.9). Catalysed by glucose-6-phosphate isomerase: pgi (ABWH94_05095).
10) alpha-D-Glucose 6-phosphate <=> beta-D-Glucose 6-phosphate (R02739, EC 5.3.1.9). Catalysed by glucose-6-phosphate isomerase: pgi.

Further reactions:
* D-Fructose 1,6-bisphosphate <=> D-Glyceraldehyde 3-phosphate. D-Fructose 1,6-bisphosphate <=> Glycerone phosphate + D-Glyceraldehyde 3-phosphate (R01068, EC 4.1.2.13). Catalysed by fructose-bisphosphate aldolase, class II: fbaA (ABWH94_19530).
* D-Fructose 1,6-bisphosphate => D-Fructose 6-phosphate. D-Fructose 1,6-bisphosphate + H2O <=> D-Fructose 6-phosphate + Orthophosphate (R00762, EC 3.1.3.11). Catalysed by fructose-1,6-bisphosphatase I: fbp (ABWH94_01990).
* alpha-D-Glucose 6-phosphate <=> beta-D-Fructose 6-phosphate (R02740, EC 5.3.1.9). Catalysed by glucose-6-phosphate isomerase: pgi.
* D-Gluconic acid => 6-Phospho-D-gluconate. ATP + D-Gluconic acid <=> ADP + 6-Phospho-D-gluconate (R01737, EC 2.7.1.12). Catalysed by gluconokinase: ABWH94_11645.
* 2-Deoxy-D-ribose 5-phosphate <=> D-Glyceraldehyde 3-phosphate. 2-Deoxy-D-ribose 5-phosphate <=> D-Glyceraldehyde 3-phosphate + Acetaldehyde (R01066, EC 4.1.2.4). Catalysed by deoxyribose-phosphate aldolase: deoC (ABWH94_18510).

Modules complete in this genome:
* Pentose phosphate pathway (Pentose phosphate cycle) (M00004)
* Pentose phosphate pathway, oxidative phase, glucose-6P => ribulose-5P (M00006)
* Pentose phosphate pathway, non-oxidative phase, fructose-6P => ribose-5P (M00007)
